GDP-L-fucose biosynthesis via de novo pathway in Crotophaga sulcirostris

Class: Nucleotide-sugar biosynthesis. Proteins placed by automatic annotation (unreviewed entries).

Sub-pathway: GDP-L-fucose from GDP-alpha-D-mannose
Step 1 of 2: GDP-mannose 4,6-dehydratase (EC 4.2.1.47). Genes: Gmds (CROSUL_R13713, A0A7K5HYM4)
  GDP-alpha-D-mannose = GDP-4-dehydro-alpha-D-rhamnose + H2O [RHEA:23820]

Not placed at a step:
Other members. Genes: Tsta3 (CROSUL_R00061, A0A7K5I055)
